Hydrogen sulfide biosynthesis in Acinetobacter qingfengensis

Class: Sulfur metabolism. Proteins placed by automatic annotation (unreviewed entries).

Sub-pathway: sulfite from sulfate
Step 1 of 3: sulfate adenylyltransferase (EC 2.7.7.4). Genes: cysN (BJI46_14290, A0A1E7R1S8), cysD (BJI46_14285, A0A1E7R1U6)
  sulfate + ATP + H(+) = adenosine 5'-phosphosulfate + diphosphate [RHEA:18133]
